# Glycolysis / Gluconeogenesis - Lentilactobacillus hilgardii
KEGG pathway lhil00010
Organism: Lentilactobacillus hilgardii (Prokaryotes > Bacteria > Bacilli > Lentilactobacillus)
Derived from the reference map by orthology, which does not show that the pathway is active here.
Class: Metabolism > Carbohydrate metabolism

Glycolysis, core module involving three-carbon compounds (module M00002, complete in this genome)
(1) Glycerone phosphate <=> D-Glyceraldehyde 3-phosphate. D-Glyceraldehyde 3-phosphate <=> Glycerone phosphate (R01015, EC 5.3.1.1). Catalysed by triosephosphate isomerase (TIM): tpiA (G8J22_01723).
(2) D-Glyceraldehyde 3-phosphate <=> 3-Phospho-D-glyceroyl phosphate. D-Glyceraldehyde 3-phosphate + Orthophosphate + NAD+ <=> 3-Phospho-D-glyceroyl phosphate + NADH + H+ (R01061, EC 1.2.1.12). Catalysed by glyceraldehyde 3-phosphate dehydrogenase (phosphorylating): gapA1_1 (G8J22_01725), gapA1_2 (G8J22_02677), gap (G8J22_02708).
(3) 3-Phospho-D-glyceroyl phosphate <=> 3-Phospho-D-glycerate. ATP + 3-Phospho-D-glycerate <=> ADP + 3-Phospho-D-glyceroyl phosphate (R01512, EC 2.7.2.3). Catalysed by phosphoglycerate kinase: pgk (G8J22_01724).
(4) 3-Phospho-D-glycerate <=> 2-Phospho-D-glycerate. 2-Phospho-D-glycerate <=> 3-Phospho-D-glycerate (R01518, EC 5.4.2.11). Catalysed by 2,3-bisphosphoglycerate-dependent phosphoglycerate mutase: gpmA_3 (G8J22_00804), gpmA_4 (G8J22_01812).
(5) 2-Phospho-D-glycerate <=> Phosphoenolpyruvate. 2-Phospho-D-glycerate <=> Phosphoenolpyruvate + H2O (R00658, EC 4.2.1.11). Catalysed by enolase 1/2/3: eno2 (G8J22_01722).
(6) Phosphoenolpyruvate => Pyruvate. ATP + Pyruvate <=> ADP + Phosphoenolpyruvate (R00200, EC 2.7.1.40). Catalysed by pyruvate kinase: pyk (G8J22_01394).

Pyruvate oxidation, pyruvate => acetyl-CoA (module M00307, complete in this genome)
(1) Pyruvate + Thiamin diphosphate => 2-(alpha-Hydroxyethyl)thiamine diphosphate. Pyruvate + Thiamin diphosphate <=> 2-(alpha-Hydroxyethyl)thiamine diphosphate + CO2 (R00014, EC 1.2.4.1). Catalysed by pyruvate dehydrogenase E1 component subunit alpha: pdhA (G8J22_00997); pyruvate dehydrogenase E1 component subunit beta: pdhB (G8J22_00998).
(2) 2-(alpha-Hydroxyethyl)thiamine diphosphate + Enzyme N6-(lipoyl)lysine <=> [Dihydrolipoyllysine-residue acetyltransferase] S-acetyldihydrolipoyllysine + Thiamin diphosphate (R03270, EC 1.2.4.1). Catalysed by pyruvate dehydrogenase E1 component subunit alpha: pdhA; pyruvate dehydrogenase E1 component subunit beta: pdhB.
(3) [Dihydrolipoyllysine-residue acetyltransferase] S-acetyldihydrolipoyllysine <=> Acetyl-CoA + Enzyme N6-(dihydrolipoyl)lysine. Acetyl-CoA + Enzyme N6-(dihydrolipoyl)lysine <=> CoA + [Dihydrolipoyllysine-residue acetyltransferase] S-acetyldihydrolipoyllysine (R02569, EC 2.3.1.12). Catalysed by pyruvate dehydrogenase E2 component (dihydrolipoyllysine-residue acetyltransferase): pdhC (G8J22_00999).
* Alternative to steps 1-3: Pyruvate => Acetyl-CoA. Pyruvate + CoA + NAD+ <=> Acetyl-CoA + CO2 + NADH + H+ (R00209, EC 1.2.1.104). Catalysed by pyruvate dehydrogenase E1 component subunit alpha: pdhA; pyruvate dehydrogenase E1 component subunit beta: pdhB; dihydrolipoyl dehydrogenase: pdhD (G8J22_01000); pyruvate dehydrogenase E2 component (dihydrolipoyllysine-residue acetyltransferase): pdhC.
(4) Enzyme N6-(dihydrolipoyl)lysine <=> Enzyme N6-(lipoyl)lysine. Enzyme N6-(dihydrolipoyl)lysine + NAD+ <=> Enzyme N6-(lipoyl)lysine + NADH + H+ (R07618, EC 1.8.1.4). Catalysed by dihydrolipoyl dehydrogenase: pdhD.

Glycolysis (Embden-Meyerhof pathway), glucose => pyruvate (module M00001, partly present)
(1) alpha-D-Glucose => alpha-D-Glucose 6-phosphate. ATP + alpha-D-Glucose <=> ADP + alpha-D-Glucose 6-phosphate (R01786, EC 2.7.1.2). Catalysed by glucokinase: glcK (G8J22_01583).
(2) alpha-D-Glucose 6-phosphate <=> D-Fructose 6-phosphate (R13199, EC 5.3.1.9). Catalysed by glucose-6-phosphate isomerase: pgi (G8J22_02623).
(3) D-Fructose 6-phosphate => D-Fructose 1,6-bisphosphate. Reaction R00756 or R05805. No gene is listed for this step.
(4) D-Fructose 1,6-bisphosphate <=> Glycerone phosphate + D-Glyceraldehyde 3-phosphate. Reaction R01068. No gene is listed for this step.
(5) Glycerone phosphate <=> D-Glyceraldehyde 3-phosphate. Reaction R01015 (tpiA), as in step 1 of module M00002.
(6) D-Glyceraldehyde 3-phosphate <=> 3-Phospho-D-glyceroyl phosphate. Reaction R01061 (gapA1_1, gapA1_2, gap), as in step 2 of module M00002.
(7) 3-Phospho-D-glyceroyl phosphate <=> 3-Phospho-D-glycerate. Reaction R01512 (pgk), as in step 3 of module M00002.
(8) 3-Phospho-D-glycerate <=> 2-Phospho-D-glycerate. Reaction R01518 (gpmA_3, gpmA_4), as in step 4 of module M00002.
(9) 2-Phospho-D-glycerate <=> Phosphoenolpyruvate. Reaction R00658 (eno2), as in step 5 of module M00002.
(10) Phosphoenolpyruvate => Pyruvate. Reaction R00200 (pyk), as in step 6 of module M00002.

Further reactions
* alpha-D-Glucose <=> beta-D-Glucose (R01602, EC 5.1.3.3). Catalysed by aldose 1-epimerase: G8J22_02486.
* beta-D-Glucose => beta-D-Glucose 6-phosphate. ATP + beta-D-Glucose <=> ADP + beta-D-Glucose 6-phosphate (R01600, EC 2.7.1.2). Catalysed by glucokinase: glcK.
* alpha-D-Glucose 6-phosphate <=> beta-D-Glucose 6-phosphate (R02739, EC 5.3.1.9). Catalysed by glucose-6-phosphate isomerase: pgi.
* alpha-D-Glucose 6-phosphate <=> beta-D-Fructose 6-phosphate (R02740, EC 5.3.1.9). Catalysed by glucose-6-phosphate isomerase: pgi.
* Pyruvate <=> Phosphoenolpyruvate. ATP + Pyruvate + Orthophosphate <=> AMP + Phosphoenolpyruvate + Diphosphate (R00206, EC 2.7.9.1). Catalysed by pyruvate, orthophosphate dikinase: ppdK (G8J22_02211).
* (S)-Lactate <=> Pyruvate. (S)-Lactate + NAD+ <=> Pyruvate + NADH + H+ (R00703, EC 1.1.1.27). Catalysed by L-lactate dehydrogenase: G8J22_00729, ldh (G8J22_01862), G8J22_02780.
* Ethanol <=> Acetaldehyde. Ethanol + NAD+ <=> Acetaldehyde + NADH + H+ (R00754, EC 1.1.1.1). Catalysed by acetaldehyde dehydrogenase / alcohol dehydrogenase: adhE (G8J22_02516); alcohol dehydrogenase, propanol-preferring: adhA_1 (G8J22_01603), adhA_2 (G8J22_01729).
* D-Glucose 1-phosphate <=> alpha-D-Glucose 6-phosphate (R00959, EC 5.4.2.2). Catalysed by phosphoglucomutase: pgcA (G8J22_02439).

Modules complete in this genome
* Glycolysis, core module involving three-carbon compounds (M00002)
* Pyruvate oxidation, pyruvate => acetyl-CoA (M00307)
